Organism: Actinidia chinensis
Source: MapMan bin assignment (PLAZA 5.0)

Deaminase (1):
Actinidia11847

MapMan bin: RNA processing > RNA modification > mRNA methylation > N6-methylated AMP degradation
Identifier: 16.5.8.4
Parent bin: RNA processing > RNA modification > mRNA methylation
Child terms with annotated genes: RNA processing > RNA modification > mRNA methylation > N6-methylated AMP degradation > N6-methylated-AMP deaminase (MAPDA/ADAL) (1)
